Organism: Mus musculus (translated from human by orthology)

Regulation collected from pathway and interaction resources:
1. Mapk1 (Mitogen-activated protein kinase 1) activates [this gene product] [HINT, HPRD, HuRI, IntAct, Kinexus, Lit-BM-17, NetPath, PhosphoPoint, PhosphoSite, RLIMS-P, SIGNOR, SPIKE, Wang; PMID 10419510, 10601328, 16148006, 33961781, 9857190, 25241761, 11493009, 18083107, 26186194]
2. Mapk3 (Mitogen-activated protein kinase 3) activates [this gene product] [HINT, HPRD, Kinexus, NetPath, PhosphoPoint, PhosphoSite, SIGNOR, SPIKE, Wang; PMID 10419510, 9857190, 10066421, 11493009, 18083107]
3. Prkaca (cAMP-dependent protein kinase catalytic subunit alpha) inhibits [this gene product] [HPRD, PhosphoPoint, PhosphoSite, SIGNOR; PMID 10601328, 11749379]
4. Mapk7 (Mitogen-activated protein kinase 7) activates [this gene product] [CancerCellMap, HPRD, NetPath, PhosphoPoint, Wang; PMID 12042304]
5. Signalling regulators without a cited paper, each activates [this gene product]: Gtf2f2, Hat1, Hck, Kat7 [Cui2007, Wang]
6. Ar (Androgen receptor) regulates transcription of [this gene product] [HTRIdb; PMID 20610535]
7. Foxp3 (Forkhead box protein P3) regulates transcription of [this gene product] [HTRIdb; PMID 20554955]
8. Phosphorylation at Tyr44 by Mapk3 [KEA]; Mapk1 [KEA]
9. Phosphorylation at Ser94 by Prkaca [KEA; PMID 10601328]
10. Phosphorylation at Thr116 by Mapk3 [KEA; PMID 11493009]; Mapk1 [KEA; PMID 11493009]
11. Phosphorylation at Ser231 by Prkaca [PhosphoSite]
12. Phosphorylation at Thr253 by Mapk3 [HPRD, KEA, PhosphoSite, SIGNOR; PMID 11493009, 9857190]; Mapk1 [HPRD, KEA, PhosphoSite, RLIMS-P, SIGNOR; PMID 11493009, 9857190]
13. Phosphorylation at Ser338 by Prkaca [SIGNOR; PMID 10601328]
14. Phosphorylation at Ser341 by Prkaca [HPRD, KEA, SIGNOR; PMID 10601328]
15. Phosphorylation at Thr360 by Mapk3 [SIGNOR; PMID 11493009]; Mapk1 [SIGNOR; PMID 11493009]

Target: Ptprr
Identifier: Q62132
Protein name: Receptor-type tyrosine-protein phosphatase R